# Viral life cycle - HIV-1 - Aureibaculum algae
KEGG pathway fbe03250
Organism: Aureibaculum algae (Prokaryotes > Bacteria > Bacteroidota > Aureibaculum)
Derived from the reference map by orthology, which does not show that the pathway is active here.
Class: Genetic Information Processing > Information processing in viruses

Genes
FF125_07575: peptidylprolyl isomerase [K03767; EC 5.2.1.8]
FF125_08890: peptidylprolyl isomerase [K03767; EC 5.2.1.8]
FF125_18045: peptidylprolyl isomerase [K03767; EC 5.2.1.8]
